A KEGG organism pathway
Organism: Micromonospora tulbaghiae (Prokaryotes > Bacteria > Actinomycetota > Micromonospora)
The steps and any description are KEGG's general ones. This genome's genes are matched to them by orthology.

Reaction sequence 1 (genes listed for only part of it):
1. L-Glutamate => 4-Aminobutanoate. Reaction R00261. No gene is listed for this step.
2. 4-Aminobutanoate <=> Succinate semialdehyde. 4-Aminobutanoate + 2-Oxoglutarate <=> Succinate semialdehyde + L-Glutamate (R01648, EC 2.6.1.19). Catalysed by 4-aminobutyrate aminotransferase: CSH63_03550; 4-aminobutyrate aminotransferase / (S)-3-amino-2-methylpropionate transaminase / 5-aminovalerate transaminase: gabT (CSH63_19580).
3. Succinate semialdehyde => Succinate. Succinate semialdehyde + NAD+ + H2O <=> Succinate + NADH + H+ (R00713, EC 1.2.1.16). Catalysed by succinate-semialdehyde dehydrogenase / glutarate-semialdehyde dehydrogenase: CSH63_13870, CSH63_32115. Alternatively: Succinate semialdehyde + NADP+ + H2O <=> Succinate + NADPH + H+ (R00714, EC 1.2.1.16, 1.2.1.79). Catalysed by succinate-semialdehyde dehydrogenase / glutarate-semialdehyde dehydrogenase: CSH63_13870, CSH63_32115.

Reaction sequence 2 (genes listed for only part of it):
1. Acetyl-CoA <=> Acetoacetyl-CoA. 2 Acetyl-CoA <=> CoA + Acetoacetyl-CoA (R00238, EC 2.3.1.9). Catalysed by acetyl-CoA C-acetyltransferase: CSH63_14075, CSH63_19925, CSH63_24680, CSH63_32395.
2. Acetoacetyl-CoA + Acetyl-CoA => (S)-3-Hydroxy-3-methylglutaryl-CoA. Reaction R01978. No gene is listed for this step.
3. (S)-3-Hydroxy-3-methylglutaryl-CoA => Acetoacetate + Acetyl-CoA. (S)-3-Hydroxy-3-methylglutaryl-CoA <=> Acetyl-CoA + Acetoacetate (R01360, EC 4.1.3.4). Catalysed by hydroxymethylglutaryl-CoA lyase: CSH63_04580, CSH63_25670.
4. Acetoacetate <=> (R)-3-Hydroxybutanoate. (R)-3-Hydroxybutanoate + NAD+ <=> Acetoacetate + NADH + H+ (R01361, EC 1.1.1.30). Catalysed by 3-hydroxybutyrate dehydrogenase: CSH63_13305.
5. From the product of step 3: Acetoacetate => Acetone. Reaction R01366. No gene is listed for this step.

Further reactions:
- Acetoacetate => Acetoacetyl-CoA. ATP + Acetoacetate + CoA <=> AMP + Diphosphate + Acetoacetyl-CoA (R01357, EC 6.2.1.16). Catalysed by acetoacetyl-CoA synthetase: CSH63_19770.
- Succinate <=> Fumarate. Quinone + Succinate <=> Hydroquinone + Fumarate (R02164, EC 1.3.5.1). Catalysed by succinate dehydrogenase flavoprotein subunit: sdhA (CSH63_14015), CSH63_30735; succinate dehydrogenase iron-sulfur subunit: CSH63_14020, CSH63_30730; succinate dehydrogenase cytochrome b subunit: CSH63_14010.
- Pyruvate => Acetyl-CoA. Acetyl-CoA + Formate <=> CoA + Pyruvate (R00212, EC 2.3.1.54). Catalysed by formate C-acetyltransferase: CSH63_12810.
- Pyruvate => (S)-2-Acetolactate. (S)-2-Acetolactate + CO2 <=> 2 Pyruvate (R00226, EC 2.2.1.6). Catalysed by acetolactate synthase I/II/III large subunit: CSH63_18060; acetolactate synthase I/III small subunit: CSH63_18055.
- Pyruvate => Acetyl-CoA. 2 Reduced ferredoxin + Acetyl-CoA + CO2 + 2 H+ <=> 2 Oxidized ferredoxin + Pyruvate + CoA (R01196, EC 1.2.7.11). Catalysed by 2-oxoglutarate/2-oxoacid ferredoxin oxidoreductase subunit alpha: CSH63_21230; 2-oxoglutarate/2-oxoacid ferredoxin oxidoreductase subunit beta: CSH63_21235.
- Butanal => Butanoyl-CoA. Butanal + CoA + NAD+ <=> Butanoyl-CoA + NADH + H+ (R01172, EC 1.2.1.10). Catalysed by acetaldehyde dehydrogenase: CSH63_33395.
- Crotonoyl-CoA <=> (S)-3-Hydroxybutanoyl-CoA. (S)-3-Hydroxybutanoyl-CoA <=> Crotonoyl-CoA + H2O (R03026, EC 4.2.1.150, 4.2.1.17). Catalysed by enoyl-CoA hydratase: CSH63_18280; short-chain-enoyl-CoA hydratase: CSH63_24555; 3-hydroxyacyl-CoA dehydrogenase / enoyl-CoA hydratase / 3-hydroxybutyryl-CoA epimerase: CSH63_14070.
- (S)-3-Hydroxybutanoyl-CoA <=> Acetoacetyl-CoA. (S)-3-Hydroxybutanoyl-CoA + NAD+ <=> Acetoacetyl-CoA + NADH + H+ (R01975, EC 1.1.1.35). Catalysed by 3-hydroxyacyl-CoA dehydrogenase / enoyl-CoA hydratase / 3-hydroxybutyryl-CoA epimerase: CSH63_14070.
- (S)-3-Hydroxybutanoyl-CoA <=> Acetoacetyl-CoA. (S)-3-Hydroxybutanoyl-CoA + NADP+ <=> Acetoacetyl-CoA + NADPH + H+ (R01976, EC 1.1.1.157). Catalysed by 3-hydroxybutyryl-CoA dehydrogenase: CSH63_24560, CSH63_32050, CSH63_32130.
- (S)-3-Hydroxybutanoyl-CoA <=> (R)-3-Hydroxybutanoyl-CoA (R03276, EC 5.1.2.3). Catalysed by 3-hydroxyacyl-CoA dehydrogenase / enoyl-CoA hydratase / 3-hydroxybutyryl-CoA epimerase: CSH63_14070.
- Crotonoyl-CoA => Butanoyl-CoA. Butanoyl-CoA + NADP+ <=> Crotonoyl-CoA + NADPH + H+ (R09738, EC 1.3.1.86). Catalysed by crotonyl-CoA reductase: ccrA (CSH63_32170).

The pathway described above: Butanoate metabolism - Micromonospora tulbaghiae
KEGG pathway mtua00650
Class: Metabolism > Carbohydrate metabolism
